Carbohydrates and related molecules in Bartonella apis BBC0122
Subsystem of EMBL GEMs Bartonella apis BBC0122, a genome-scale metabolic model of Bartonella apis BBC0122. It holds 8 reactions and 3 genes.
The model file names no subsystems; reactions are grouped by the subsystem or pathway that their identifiers have in BiGG, VMH, KEGG or MetaCyc, so a group may be only a fragment of its pathway.

1. Aldehyde dehydrogenase  propanal  NAD (ALDD3)
   H2O + NAD+ + Propanal -> 2 H+ + NADH + Propionate (n-C3:0)  (cytosol)
   Genes: WP_077993514.1

2. Aldehyde dehydrogenase  aminoacetaldehyde  NAD (ALDD31_1)
   H2O + NAD+ + Aminoacetaldehyde -> Glycine + H+ + NADH  (cytosol)
   Genes: WP_077993514.1

3. Aldehyde dehydrogenase  hexanal  NAD (ALDD6), EC 1.2.1.3, 1.2.1.36, 1.2.1.48
   H2O + NAD+ + Hexanal -> 2 H+ + Hexanoate (n-C6:0) + NADH  (cytosol)
   Genes: WP_077993514.1

4. Arabinose reductase (ARABRr), EC 1.1.1.2, 1.1.1.21
   L-Arabinose + H+ + NADPH <-> NADP+ + L Arabinitol  (cytosol)
   Genes: WP_077993807.1

5. Glyoxalate carboligase (GLXCBL), EC 4.1.1.47
   2 Glyoxylate + H+ -> CO2 + 2 Hydroxy 3 oxopropanoate  (cytosol)

6. 2 hydroxy 3 oxopropionate reductase  NAD (HOXPRx), EC 1.1.1, 1.1.1.60
   (R)-Glycerate + NAD+ <-> H+ + NADH + 2 Hydroxy 3 oxopropanoate  (cytosol)
   Genes: WP_077993195.1

7. Inositol catabolic reactions  lumped (INSCR)
   ATP + 2-Inosose -> ADP + Dihydroxyacetone phosphate + 2 H+ + Malonate semialdehyde  (cytosol)

8. Methyl cis aconitase (MCA)
   2-Methylcitrate <-> Methylisocitrate  (cytosol)

Genes: WP_077993514.1, WP_077993807.1, WP_077993195.1